UDP-N-acetyl-alpha-D-glucosamine biosynthesis in Streptomyces nanshensis

Class: Nucleotide-sugar biosynthesis. Proteins placed by automatic annotation (unreviewed entries).

Sub-pathway: UDP-N-acetyl-alpha-D-glucosamine from N-acetyl-alpha-D-glucosamine 1-phosphate
Step 1 of 1: UDP-N-acetylglucosamine diphosphorylase (EC 2.7.7.23); glucosamine-1-phosphate N-acetyltransferase (EC 2.3.1.157). Genes: glmU (AN218_06940, A0A1E7L980), glmU (AN221_31280, A0A1E7LLM4)
  N-acetyl-alpha-D-glucosamine 1-phosphate + UTP + H(+) = UDP-N-acetyl-alpha-D-glucosamine + diphosphate [RHEA:13509]
  alpha-D-glucosamine 1-phosphate + acetyl-CoA = N-acetyl-alpha-D-glucosamine 1-phosphate + CoA + H(+) [RHEA:13725]
